Streptomycin biosynthesis - Bartonella grahamii
KEGG pathway bgr00521
Organism: Bartonella grahamii (Prokaryotes > Bacteria > Alphaproteobacteria > Bartonella)
Derived from the reference map by orthology, which does not show that the pathway is active here.
Class: Metabolism > Biosynthesis of other secondary metabolites

## Reactions
  D-Glucose 1-phosphate <=> D-Glucose 6-phosphate (R08639, EC 5.4.2.2). Catalysed by phosphoglucomutase: pgm (Bgr_15070).
  1D-myo-Inositol 3-phosphate => myo-Inositol. 1D-myo-Inositol 3-phosphate + H2O <=> myo-Inositol + Orthophosphate (R01187, EC 3.1.3.25). Catalysed by myo-inositol-1(or 4)-monophosphatase: Bgr_02790, suhB (Bgr_18420).
